EMBL GEMs Bacillus humi DSM 16318: Inorganic Ion Transport and Metabolism
Organism: Bacillus humi DSM 16318
23 reactions and 5 genes.
The model file names no subsystems; reactions are grouped by the subsystem or pathway that their identifiers have in BiGG, VMH, KEGG or MetaCyc, so a group may be only a fragment of its pathway.

- Calcium [cytosol] + Sodium [periplasm] <=> Sodium [cytosol] + Calcium [periplasm]. Calcium / sodium antiporter (1:1), no gene assigned.
- H+ [cytosol] + 2 Chloride [periplasm] => 2 Chloride [cytosol] + H+ [periplasm]. Chloride transport out via proton antiport (2:1) (periplasm), no gene assigned.
- 4 Cu+ + 4 H+ + O2 => 4 Cu2+ + 2 H2O in the periplasm. Cuprous Oxidase (Cu+1) (EC 1.16.3), encoded by WP_057998236.1.
- Cu2+ [periplasm] => Cu2+ [cytosol]. Copper transport in via permease (no H+), encoded by WP_057999336.1.
- ATP [cytosol] + Cu2+ [cytosol] + H2O [cytosol] => ADP [cytosol] + H+ [cytosol] + Phosphate [cytosol] + Cu2+ [periplasm]. Copper (Cu+2) ABC transporter (periplasm) (EC 3.6.3.4), encoded by WP_058000181.1.
- ATP [cytosol] + H2O [cytosol] + Fe2+ [periplasm] => ADP [cytosol] + Fe2+ [cytosol] + H+ [cytosol] + Phosphate [cytosol]. Iron (II) transport via ABC system (periplasm), encoded by WP_057996169.1.
- Fe2+ [periplasm] => Fe2+ [cytosol]. Iron (+2) transport in via permease (no H+), encoded by WP_057999336.1.
- 4 Fe2+ + 4 H+ + O2 => 4 Fe3+ + 2 H2O in the periplasm. Ferroxidase (EC 1.16.3.1), encoded by WP_057998236.1.
- ATP [cytosol] + H2O [cytosol] + Hg2+ [cytosol] => ADP [cytosol] + H+ [cytosol] + Phosphate [cytosol] + Hg2+ [periplasm]. Mercury (Hg+2) ABC transporter (periplasm), encoded by WP_058000181.1.
- ATP [cytosol] + H2O [cytosol] + Magnesium [periplasm] => ADP [cytosol] + H+ [cytosol] + Magnesium [cytosol] + Phosphate [cytosol]. Magnesium (Mg+2) ABC transporter (ubtake, periplasm) (EC 3.6.3.2), encoded by WP_058000095.1.
- Mn2+ [periplasm] => Mn2+ [cytosol]. Manganese transport in via permease (no H+), encoded by WP_057999336.1.
- ATP [cytosol] + H2O [cytosol] + Molybdate [periplasm] => ADP [cytosol] + H+ [cytosol] + Molybdate [cytosol] + Phosphate [cytosol]. Molybdate transport via ABC system (periplasm) (EC 3.6.3.29), no gene assigned.
- Ammonium [periplasm] <=> Ammonium [cytosol]. Ammonia reversible transport (periplasm), spontaneous (no gene).
- ATP [cytosol] + H2O [cytosol] + Nickel [cytosol] => ADP [cytosol] + H+ [cytosol] + Phosphate [cytosol] + Nickel [periplasm]. Nickle (Ni+2) ABC transporter (periplasm) (EC 3.6.3.24), encoded by WP_058000181.1.
- Nitrite [cytosol] + Nitrate [periplasm] => Nitrate [cytosol] + Nitrite [periplasm]. Nitrate transport in via nitrite antiport (periplasm), no gene assigned.
- O2 [periplasm] <=> O2 [cytosol]. O2 transport via diffusion (periplasm), spontaneous (no gene).
- H+ [periplasm] + Sulfate [periplasm] => H+ [cytosol] + Sulfate [cytosol]. Sulfate transport in via proton symport (periplasm to cytoplasm), no gene assigned.
- ATP [cytosol] + Cadmium [cytosol] + H2O [cytosol] => ADP [cytosol] + H+ [cytosol] + Phosphate [cytosol] + Cadmium [periplasm]. Cadmium (Cd+2) ABC transporter (periplasm) (EC 3.6.3.46), encoded by WP_058000181.1.
- Cadmium [periplasm] => Cadmium [cytosol]. Cadmium (+2) transport in via permease (no H+), encoded by WP_057999336.1.
- ATP [cytosol] + Co2+ [cytosol] + H2O [cytosol] => ADP [cytosol] + H+ [cytosol] + Phosphate [cytosol] + Co2+ [periplasm]. Cobalt (Co+2) ABC transporter (periplasm), encoded by WP_058000181.1.
- Co2+ [periplasm] => Co2+ [cytosol]. Cobalt transport in via permease (no H+), encoded by WP_057999336.1.
- ATP [cytosol] + H2O [cytosol] + Zinc [cytosol] => ADP [cytosol] + H+ [cytosol] + Phosphate [cytosol] + Zinc [periplasm]. Zinc (Zn+2) ABC transporter, efflux (periplasm) (EC 3.6.3.5), encoded by WP_058000181.1.
- Zinc [periplasm] => Zinc [cytosol]. Zinc transport in via permease (no H+), encoded by WP_057999336.1.

Genes: WP_058000181.1, WP_057999336.1, WP_057998236.1, WP_057996169.1, WP_058000095.1